Organism: Beta vulgaris
Source: MapMan bin assignment (PLAZA 5.0)

Genes assigned to this bin (1):
- EL10Ac9g21026

MapMan bin: Protein modification > lipidation > glycophosphatidylinositol (GPI) anchor addition > GPI transamidase complex > component PIG-K
Identifier: 18.3.4.2.1
Parent bin: Protein modification > lipidation > glycophosphatidylinositol (GPI) anchor addition > GPI transamidase complex
